Organism: Actinomyces bowdenii. Proteins placed by automatic annotation (unreviewed entries).

Member: coproporphyrin ferrochelatase (EC 4.99.1.9). Genes: cpfC (EII10_07980, A0A3P1V6W6)
  Fe-coproporphyrin III + 2 H(+) = coproporphyrin III + Fe(2+) [RHEA:49572]

Pathway: protoheme biosynthesis (porphyrin-containing compound metabolism) in Actinomyces bowdenii.
